EMBL GEMs Rufibacter roseus CCM 8621: Pentose phosphate pathway
Organism: Rufibacter roseus CCM 8621
11 reactions and 10 genes.
The model file names no subsystems; reactions are grouped by the subsystem or pathway that their identifiers have in BiGG, VMH, KEGG or MetaCyc, so a group may be only a fragment of its pathway.

reaction | equation | compartment | EC | gene rule | PMID
2-dehydro-3-deoxy-phosphogluconate aldolase | 2-Dehydro-3-deoxy-D-gluconate 6-phosphate -> Glyceraldehyde 3-phosphate + Pyruvate | cytosol | 4.1.2.55 | WP_066623993.1 | -
Transaldolase | Glyceraldehyde 3-phosphate + Sedoheptulose 7-phosphate <-> D-Erythrose 4-phosphate + D-Fructose 6-phosphate | cytosol | 2.2.1.2 | WP_066616276.1 | -
Sedoheptulose 1,7-bisphosphate D-glyceraldehyde-3-phosphate-lyase | Sedoheptulose 1,7-bisphosphate <-> Dihydroxyacetone phosphate + D-Erythrose 4-phosphate | cytosol | 4.1.2.13 | WP_066620275.1 | -
Transketolase | D-Erythrose 4-phosphate + D-Xylulose 5-phosphate <-> D-Fructose 6-phosphate + Glyceraldehyde 3-phosphate | cytosol | 2.2.1.1 | WP_066621455.1 and WP_066621524.1 | -
Transketolase | Alpha-D-Ribose 5-phosphate + D-Xylulose 5-phosphate <-> Glyceraldehyde 3-phosphate + Sedoheptulose 7-phosphate | cytosol | 2.2.1.1 | WP_066621455.1 and WP_066621524.1 | -
Phosphofructokinase (s7p) | ATP + Sedoheptulose 7-phosphate -> ADP + H+ + Sedoheptulose 1,7-bisphosphate | cytosol | 2.7.1.11 | WP_066621552.1 | -
Beta-D-Glucose-6-phosphate NADP+ 1-oxoreductase | NADP+ + Beta D glucose 6 phosphate -> 6-phospho-D-glucono-1,5-lactone + H+ + NADPH | cytosol | 1.1.1.49 | - | -
6-phosphogluconolactonase | 6-phospho-D-glucono-1,5-lactone + H2O -> 6-Phospho-D-gluconate + H+ | cytosol | 3.1.1.31 | WP_082882839.1 | -
Phosphogluconate dehydrogenase | 6-Phospho-D-gluconate + NADP+ -> CO2 + NADPH + D-Ribulose 5-phosphate | cytosol | 1.1.1.44 | WP_066621261.1 | -
Ribulose 5-phosphate 3-epimerase | D-Ribulose 5-phosphate <-> D-Xylulose 5-phosphate | cytosol | 5.1.3.1 | WP_066621962.1 | -
Ribose-5-phosphate isomerase | Alpha-D-Ribose 5-phosphate <-> D-Ribulose 5-phosphate | cytosol | 5.3.1.6 | WP_066622601.1 | -